XMP biosynthesis via de novo pathway in Hyphomicrobium nitrativorans NL23

Class: Purine metabolism. Proteins placed by automatic annotation (unreviewed entries).

Sub-pathway: XMP from IMP
Step 1 of 1: IMP dehydrogenase (EC 1.1.1.205). Genes: guaB (W911_05100, V5SCW9)
  IMP + NAD(+) + H2O = XMP + NADH + H(+) [RHEA:11708]
